# prx
Organism: Xenopus tropicalis

Receptors in cell-cell communication lists:
1. tacr1: listed by ConnectomeDB2025; inferred from the human pair; PMID 11786503
2. tacr3: listed by ConnectomeDB2025; inferred from the human pair; PMID 11786503